MapMan bin: Cellular respiration > oxidative phosphorylation > cytochrome c
Species: Phyllostachys edulis
Database: MapMan bin assignment (PLAZA 5.0)
Identifier: 2.4.4
Parent bin: Cellular respiration > oxidative phosphorylation
Child terms with annotated genes: Cellular respiration > oxidative phosphorylation > cytochrome c > cytochrome c protein (4); Cellular respiration > oxidative phosphorylation > cytochrome c > CCM cytochrome c maturation system (system I) (5)

Cellular respiration > oxidative phosphorylation > cytochrome c > cytochrome c protein (4):
PH02Gene46328, PH02Gene40140, PH02Gene07891, PH02Gene15511

Cellular respiration > oxidative phosphorylation > cytochrome c > CCM cytochrome c maturation system (system I) (5):
PH02Gene01605, PH02Gene10331, PH02Gene32115, PH02Gene02985, PH02Gene01863
